Glutathione metabolism in Celerinatantimonas diazotrophica

Class: Sulfur metabolism. Proteins placed by automatic annotation (unreviewed entries).

Member: glutathione gamma-glutamate hydrolase (EC 3.4.19.13); gamma-glutamyltransferase (EC 2.3.2.2). Genes: EV690_2743 (A0A4R1JAP8)
  an S-substituted glutathione + H2O = an S-substituted L-cysteinylglycine + L-glutamate [RHEA:59468]
  glutathione + H2O = L-cysteinylglycine + L-glutamate [RHEA:28807]
  an N-terminal (5-L-glutamyl)-[peptide] + an alpha-amino acid = 5-L-glutamyl amino acid + an N-terminal L-alpha-aminoacyl-[peptide] [RHEA:23904]
